Organism: Panacibacter ginsenosidivorans. Proteins placed by automatic annotation (unreviewed entries).

Sub-pathway: (R)-pantoate from 3-methyl-2-oxobutanoate
Step 1 of 2: 3-methyl-2-oxobutanoate hydroxymethyltransferase (EC 2.1.2.11). Genes: panB (FRZ67_04290, A0A5B8V5Q3)
  (6R)-5,10-methylene-5,6,7,8-tetrahydrofolate + 3-methyl-2-oxobutanoate + H2O = 2-dehydropantoate + (6S)-5,6,7,8-tetrahydrofolate [RHEA:11824]

Sub-pathway: beta-alanine from L-aspartate
Step 1 of 1: aspartate 1-decarboxylase (EC 4.1.1.11). Genes: panD (FRZ67_04265, A0A5B8V4Y7)
  L-aspartate + H(+) = beta-alanine + CO2 [RHEA:19497]

Sub-pathway: (R)-pantothenate from (R)-pantoate and beta-alanine
Step 1 of 1: pantoate--beta-alanine ligase (AMP-forming) (EC 6.3.2.1). Genes: panC (FRZ67_04260, A0A5B8V787)
  (R)-pantoate + beta-alanine + ATP = (R)-pantothenate + AMP + diphosphate + H(+) [RHEA:10912]

Pathway: (R)-pantothenate biosynthesis (cofactor biosynthesis) in Panacibacter ginsenosidivorans.
